3-deoxy-D-manno-octulosonate biosynthesis in Pseudoalteromonas arctica

Class: Carbohydrate biosynthesis. Proteins placed by automatic annotation (unreviewed entries).

Sub-pathway: 3-deoxy-D-manno-octulosonate from D-ribulose 5-phosphate
Step 2 of 3: 3-deoxy-8-phosphooctulonate synthase (EC 2.5.1.55). Genes: kdsA (HHO47_07965, A0A7Y0HAL9)
  D-arabinose 5-phosphate + phosphoenolpyruvate + H2O = 3-deoxy-alpha-D-manno-2-octulosonate-8-phosphate + phosphate [RHEA:14053]
